One subsystem of Gemmobacter-aquarius (paromita98/RECONSTRUCTION-OF-GENOME-SCALE-METABOLIC-MODEL), a genome-scale metabolic model of Paragemmobacter aquarius: 11 reactions and 6 genes.

- H2O + 2 ATP + L-Glutamine + H2CO3 -> Phosphate + 2 H+ + 2 ADP + L-Glutamate + Carbamoylphosphate in the cytosol. hydrogen-carbonate:L-glutamine amido-ligase (ADP-forming, carbamate-phosphorylating) (EC 6.3.5.5, 2.7.2.9), encoded by NZ_CP028918_1_2346940_2348097 and NZ_CP028918_1_2671439_2674762.
- Carbamoylphosphate + L-Aspartate <-> Phosphate + H+ + N-Carbamoyl-L-aspartate in the cytosol. Carbamoyl-phosphate:L-aspartate carbamoyltransferase (EC 2.1.3.2), no gene assigned.
- H2O + S-Dihydroorotate <-> H+ + N-Carbamoyl-L-aspartate in the cytosol. (S)-Dihydroorotate amidohydrolase (EC 3.5.2.3), encoded by NZ_CP028918_1_2008449_2009390 or NZ_CP028918_1_534213_532963.
- NH3 + 2 ATP + H2CO3 -> Phosphate + 2 H+ + 2 ADP + Carbamoylphosphate in the cytosol. rxn07456 (EC 6.3.5.5, 2.7.2.9), encoded by NZ_CP028918_1_2346940_2348097 and NZ_CP028918_1_2671439_2674762.
- S-Dihydroorotate + Ubiquinone-8 -> Orotate + Ubiquinol-8 in the cytosol. (S)-dihydroorotate:quinone oxidoreductase (EC 1.3.5.2), encoded by NZ_CP028918_1_2650876_2651895.
- PRPP + Orotate -> PPi + H+ + Orotidylic acid in the cytosol. Orotidine-5'-phosphate:diphosphate phospho-alpha-D-ribosyl-transferase (EC 2.4.2.10), encoded by NZ_CP028918_1_2009621_2010196.
- H+ + Orotidylic acid -> CO2 + UMP in the cytosol. orotidine-5'-phosphate carboxy-lyase (UMP-forming) (EC 4.1.1.23), no gene assigned.
- S-Dihydroorotate + Menaquinone 8 -> Orotate + Menaquinol 8 in the cytosol. dihydroorotic acid (menaquinone-8) (EC 1.3.98.1, 1.3.3.1), no gene assigned.
- PRPP + 5-FU -> PPi + 5-Fluorouridine monophosphate in the cytosol. 5-fluorouridine monophosphate:diphosphate phospho-alpha-D-ribosyl-transferase (EC 2.4.2.10), encoded by NZ_CP028918_1_2009621_2010196.
- Fumarate + S-Dihydroorotate -> Succinate + Orotate in the cytosol. Fumarate dependent DHORD (EC 1.3.98.1, 1.3.3.1), no gene assigned.
- O2 + S-Dihydroorotate -> H2O2 + Orotate in the cytosol. Dihydroorotate dehydrogenase (EC 1.3.98.1, 1.3.3.1), no gene assigned.

Genes: NZ_CP028918_1_2346940_2348097, NZ_CP028918_1_2671439_2674762, NZ_CP028918_1_2009621_2010196, NZ_CP028918_1_2008449_2009390, NZ_CP028918_1_534213_532963, NZ_CP028918_1_2650876_2651895

Subsystem: UMP biosynthesis II